Homologous recombination - Pseudomonas mandelii
KEGG pathway pman03440
Organism: Pseudomonas mandelii (Prokaryotes > Bacteria > other Gammaproteobacteria > Pseudomonas)
Projected from a reference pathway through KEGG orthologs, so not all of it need apply to this organism.
Class: Genetic Information Processing > Replication and repair

Homologous recombination (HR) is essential for the accurate repair of DNA double-strand breaks (DSBs), potentially lethal lesions. HR takes place in the late S-G2 phase of the cell cycle and involves the generation of a single-stranded region of DNA, followed by strand invasion, formation of a Holliday junction, DNA synthesis using the intact strand as a template, branch migration and resolution. It is investigated that RecA/Rad51 family proteins play a central role. The breast cancer susceptibility protein Brca2 and the RecQ helicase BLM (Bloom syndrome mutated) are tumor suppressors that maintain genome integrity, at least in part, through HR.

Genes
  OU5_2366: exonuclease RecJ [K07462; EC 3.1.-.-]
  OU5_4128: single-strand binding protein [K03111]
  OU5_P0453: single-strand binding protein [K03111]
  recF (OU5_3445): recombination protein F [K03629]
  recO (OU5_2400): DNA repair protein RecO [K03584]
  recR (OU5_5433): recombination protein RecR [K06187]
  recA (OU5_2239): recombinase A [K03553]
  OU5_3390: DNA polymerase I [K02335; EC 2.7.7.7]
  ruvA (OU5_4876): Holliday junction DNA helicase motor protein [K03550]
  ruvB (OU5_4877): Holliday junction DNA helicase B [K03551; EC 5.6.2.4]
  ruvC (OU5_4875): Holliday junction resolvase [K01159; EC 3.1.21.10]
  OU5_4600: transcriptional regulator [K03655; EC 5.6.2.4]
  OU5_3593: ATP-dependent DNA helicase RecG [K03655; EC 5.6.2.4]
  OU5_2763: DNA helicase/exodeoxyribonuclease V, beta subunit [K03582; EC 3.1.11.5]
  OU5_2764: exonuclease V subunit [K03583; EC 3.1.11.5]
  OU5_2762: DNA helicase/exodeoxyribonuclease V, alpha subunit [K03581; EC 3.1.11.5]
  OU5_2283: DNA polymerase III subunit alpha [K02337; EC 2.7.7.7]
  dnaN (OU5_3446): DNA polymerase III, beta chain [K02338; EC 2.7.7.7]
  dnaX (OU5_5430): DNA polymerase III subunits gamma and tau [K02343; EC 2.7.7.7]
  OU5_4221: DNA polymerase III subunit delta [K02340; EC 2.7.7.7]
  holB (OU5_1795): DNA polymerase III subunit delta [K02341; EC 2.7.7.7]
  OU5_0673: DNA polymerase III subunit epsilon [K02342; EC 2.7.7.7]
  OU5_4259: exonuclease [K02342; EC 2.7.7.7]
  OU5_3990: exonuclease [K02342; EC 2.7.7.7]
  OU5_2408: DNA polymerase III subunit chi [K02339; EC 2.7.7.7]
  OU5_3063: primosome assembly protein PriA [K04066; EC 5.6.2.4]
